A KEGG organism pathway
Organism: Mycobacterium senriense (Prokaryotes > Bacteria > Actinomycetota > Mycobacterium)
Derived from the reference map by orthology, which does not show that the pathway is active here.
Only part of this genome's gene assignments is listed here.

Genes:
gadB (MTY59_06000): glutamate decarboxylase [K01580; EC 4.1.1.15]
gadB (MTY59_45480): glutamate decarboxylase [K01580; EC 4.1.1.15]
trpE (MTY59_47320): anthranilate synthase component I [K01657; EC 4.1.3.27]
secA1 (MTY59_04050): preprotein translocase subunit SecA [K03070; EC 7.4.2.8]
secA2 (MTY59_43240): preprotein translocase subunit SecA [K03070; EC 7.4.2.8]
secE (MTY59_07530): preprotein translocase subunit SecE [K03073]
secG (MTY59_49020): preprotein translocase subunit SecG [K03075]
secY (MTY59_06610): preprotein translocase subunit SecY [K03076]
ffh (MTY59_53860): signal recognition particle subunit SRP54 [K03106; EC 3.6.5.4]
ftsY (MTY59_53920): fused signal recognition particle receptor [K03110]
yidC (MTY59_15040): YidC/Oxa1 family membrane protein insertase [K03217]
kdpE (MTY59_29850): two-component system, OmpR family, KDP operon response regulator KdpE [K07667]
dppD (MTY59_23220): oligopeptide transport system ATP-binding protein [K10823, K15583]
ribG (MTY59_49390): diaminohydroxyphosphoribosylaminopyrimidine deaminase / 5-amino-6-(5-phosphoribosylamino)uracil reductase [K11752; EC 3.5.4.26, 1.1.1.193]
dppA (MTY59_23190): oligopeptide transport system substrate-binding protein [K15580]
dppB (MTY59_23200): oligopeptide transport system permease protein [K15581]
dppC (MTY59_23210): oligopeptide transport system permease protein [K15582]

The pathway described above: Quorum sensing - Mycobacterium senriense
KEGG pathway mser02024
Class: Cellular Processes > Cellular community - prokaryotes
